# Virion - Flavivirus and Alphavirus - Myotis myotis (greater mouse-eared bat)
KEGG pathway mmyo03264
Organism: Myotis myotis (greater mouse-eared bat) (Eukaryotes > Animals > Mammals > Chiroptera)
The steps and any description are KEGG's general ones. This genome's genes are matched to them by orthology.
Class: Genetic Information Processing > Information processing in viruses

## Genes
  TYRO3 (118650130): tyrosine-protein kinase receptor TYRO3 isoform X1 [K05116; EC 2.7.10.1]
  118659194: CD209 antigen-like protein C isoform X1 [K06563]
  PHB1 (118671794): prohibitin [K17080]
  HAVCR1 (118658007): hepatitis A virus cellular receptor 1 isoform X1 [K20413]
  MXRA8 (118655564): matrix remodeling-associated protein 8 [K24402]
